Organism: Eutrema salsugineum
Source: PlantRegMap (part 2 of 2)
Method: promoter motif matches that lie in conserved elements or pass the FunTFBS conservation filter

Targets with a motif in a conserved element, continued:
Thhalv10008121m.g, Thhalv10008133m.g, Thhalv10008143m.g, Thhalv10008166m.g, Thhalv10008183m.g, Thhalv10008194m.g, Thhalv10008201m.g, Thhalv10008208m.g, Thhalv10008226m.g, Thhalv10008232m.g, Thhalv10008269m.g, Thhalv10008278m.g, Thhalv10008298m.g, Thhalv10008352m.g, Thhalv10008353m.g, Thhalv10008373m.g, Thhalv10008384m.g, Thhalv10008395m.g, Thhalv10008404m.g, Thhalv10008429m.g, Thhalv10008443m.g, Thhalv10008444m.g, Thhalv10008481m.g, Thhalv10008513m.g, Thhalv10008520m.g,
Thhalv10008542m.g, Thhalv10008549m.g, Thhalv10008579m.g, Thhalv10008608m.g, Thhalv10008620m.g, Thhalv10008650m.g, Thhalv10008683m.g, Thhalv10008688m.g, Thhalv10008738m.g, Thhalv10008783m.g, Thhalv10008846m.g, Thhalv10008868m.g, Thhalv10008878m.g, Thhalv10008904m.g, Thhalv10008907m.g, Thhalv10008930m.g, Thhalv10008942m.g, Thhalv10008967m.g, Thhalv10008970m.g, Thhalv10008988m.g, Thhalv10008991m.g, Thhalv10009015m.g, Thhalv10009033m.g, Thhalv10009046m.g, Thhalv10009062m.g,
Thhalv10009078m.g, Thhalv10009096m.g, Thhalv10009117m.g, Thhalv10009118m.g, Thhalv10009143m.g, Thhalv10009144m.g, Thhalv10009170m.g, Thhalv10009177m.g, Thhalv10009195m.g, Thhalv10009237m.g, Thhalv10009266m.g, Thhalv10009282m.g, Thhalv10009285m.g, Thhalv10009295m.g, Thhalv10009321m.g, Thhalv10009327m.g, Thhalv10009337m.g, Thhalv10009379m.g, Thhalv10009402m.g, Thhalv10009408m.g, Thhalv10009411m.g, Thhalv10009421m.g, Thhalv10009436m.g, Thhalv10009443m.g, Thhalv10009477m.g,
Thhalv10009486m.g, Thhalv10009524m.g, Thhalv10009553m.g, Thhalv10009567m.g, Thhalv10009585m.g, Thhalv10009621m.g, Thhalv10009626m.g, Thhalv10009631m.g, Thhalv10009671m.g, Thhalv10009681m.g, Thhalv10009682m.g, Thhalv10009696m.g, Thhalv10009707m.g, Thhalv10009713m.g, Thhalv10009723m.g, Thhalv10009744m.g, Thhalv10009773m.g, Thhalv10009812m.g, Thhalv10009824m.g, Thhalv10009825m.g, Thhalv10009826m.g, Thhalv10009828m.g, Thhalv10009847m.g, Thhalv10009861m.g, Thhalv10009868m.g,
Thhalv10009934m.g, Thhalv10009966m.g, Thhalv10009970m.g, Thhalv10009985m.g, Thhalv10010031m.g, Thhalv10010064m.g, Thhalv10010103m.g, Thhalv10010108m.g, Thhalv10010115m.g, Thhalv10010127m.g, Thhalv10010153m.g, Thhalv10010154m.g, Thhalv10010160m.g, Thhalv10010180m.g, Thhalv10010184m.g, Thhalv10010185m.g, Thhalv10010194m.g, Thhalv10010201m.g, Thhalv10010203m.g, Thhalv10010212m.g, Thhalv10010237m.g, Thhalv10010245m.g, Thhalv10010256m.g, Thhalv10010295m.g, Thhalv10010337m.g,
Thhalv10010357m.g, Thhalv10010381m.g, Thhalv10010389m.g, Thhalv10010411m.g, Thhalv10010423m.g, Thhalv10010433m.g, Thhalv10010436m.g, Thhalv10010448m.g, Thhalv10010523m.g, Thhalv10010577m.g, Thhalv10010579m.g, Thhalv10010582m.g, Thhalv10010699m.g, Thhalv10010711m.g, Thhalv10010727m.g, Thhalv10010747m.g, Thhalv10010760m.g, Thhalv10010772m.g, Thhalv10010781m.g, Thhalv10010782m.g, Thhalv10010811m.g, Thhalv10010849m.g, Thhalv10010909m.g, Thhalv10010910m.g, Thhalv10010914m.g,
Thhalv10010981m.g, Thhalv10010982m.g, Thhalv10011000m.g, Thhalv10011051m.g, Thhalv10011065m.g, Thhalv10011152m.g, Thhalv10011161m.g, Thhalv10011170m.g, Thhalv10011171m.g, Thhalv10011188m.g, Thhalv10011191m.g, Thhalv10011211m.g, Thhalv10011214m.g, Thhalv10011215m.g, Thhalv10011229m.g, Thhalv10011281m.g, Thhalv10011292m.g, Thhalv10011295m.g, Thhalv10011303m.g, Thhalv10011307m.g, Thhalv10011318m.g, Thhalv10011337m.g, Thhalv10011372m.g, Thhalv10011377m.g, Thhalv10011393m.g,
Thhalv10011468m.g, Thhalv10011482m.g, Thhalv10011502m.g, Thhalv10011513m.g, Thhalv10011525m.g, Thhalv10011537m.g, Thhalv10011571m.g, Thhalv10011650m.g, Thhalv10011655m.g, Thhalv10011668m.g, Thhalv10011850m.g, Thhalv10011859m.g, Thhalv10011891m.g, Thhalv10012035m.g, Thhalv10012064m.g, Thhalv10012137m.g, Thhalv10012270m.g, Thhalv10012308m.g, Thhalv10012329m.g, Thhalv10012368m.g, Thhalv10012374m.g, Thhalv10012403m.g, Thhalv10012449m.g, Thhalv10012463m.g, Thhalv10012474m.g,
Thhalv10012498m.g, Thhalv10012499m.g, Thhalv10012508m.g, Thhalv10012516m.g, Thhalv10012522m.g, Thhalv10012528m.g, Thhalv10012538m.g, Thhalv10012600m.g, Thhalv10012609m.g, Thhalv10012615m.g, Thhalv10012633m.g, Thhalv10012636m.g, Thhalv10012642m.g, Thhalv10012664m.g, Thhalv10012670m.g, Thhalv10012678m.g, Thhalv10012686m.g, Thhalv10012725m.g, Thhalv10012753m.g, Thhalv10012777m.g, Thhalv10012782m.g, Thhalv10012783m.g, Thhalv10012809m.g, Thhalv10012819m.g, Thhalv10012831m.g,
Thhalv10012834m.g, Thhalv10012865m.g, Thhalv10012891m.g, Thhalv10012894m.g, Thhalv10012905m.g, Thhalv10012923m.g, Thhalv10012942m.g, Thhalv10012953m.g, Thhalv10012984m.g, Thhalv10013015m.g, Thhalv10013017m.g, Thhalv10013043m.g, Thhalv10013045m.g, Thhalv10013049m.g, Thhalv10013064m.g, Thhalv10013088m.g, Thhalv10013098m.g, Thhalv10013117m.g, Thhalv10013161m.g, Thhalv10013195m.g, Thhalv10013198m.g, Thhalv10013206m.g, Thhalv10013250m.g, Thhalv10013283m.g, Thhalv10013289m.g,
Thhalv10013295m.g, Thhalv10013299m.g, Thhalv10013361m.g, Thhalv10013373m.g, Thhalv10013440m.g, Thhalv10013445m.g, Thhalv10013457m.g, Thhalv10013460m.g, Thhalv10013477m.g, Thhalv10013478m.g, Thhalv10013493m.g, Thhalv10013543m.g, Thhalv10013545m.g, Thhalv10013571m.g, Thhalv10013588m.g, Thhalv10013605m.g, Thhalv10013615m.g, Thhalv10013617m.g, Thhalv10013635m.g, Thhalv10013638m.g, Thhalv10013654m.g, Thhalv10013655m.g, Thhalv10013671m.g, Thhalv10013700m.g, Thhalv10013710m.g,
Thhalv10013731m.g, Thhalv10013735m.g, Thhalv10013754m.g, Thhalv10013799m.g, Thhalv10013850m.g, Thhalv10013866m.g, Thhalv10013872m.g, Thhalv10013886m.g, Thhalv10013906m.g, Thhalv10013921m.g, Thhalv10013953m.g, Thhalv10013967m.g, Thhalv10013969m.g, Thhalv10013981m.g, Thhalv10013989m.g, Thhalv10013990m.g, Thhalv10014015m.g, Thhalv10014049m.g, Thhalv10014094m.g, Thhalv10014107m.g, Thhalv10014122m.g, Thhalv10014124m.g, Thhalv10014137m.g, Thhalv10014140m.g, Thhalv10014142m.g,
Thhalv10014193m.g, Thhalv10014195m.g, Thhalv10014198m.g, Thhalv10014221m.g, Thhalv10014227m.g, Thhalv10014228m.g, Thhalv10014252m.g, Thhalv10014256m.g, Thhalv10014278m.g, Thhalv10014353m.g, Thhalv10014362m.g, Thhalv10014398m.g, Thhalv10014435m.g, Thhalv10014438m.g, Thhalv10014490m.g, Thhalv10014494m.g, Thhalv10014512m.g, Thhalv10014525m.g, Thhalv10014528m.g, Thhalv10014534m.g, Thhalv10014537m.g, Thhalv10014547m.g, Thhalv10014568m.g, Thhalv10014596m.g, Thhalv10014612m.g,
Thhalv10014626m.g, Thhalv10014635m.g, Thhalv10014636m.g, Thhalv10014677m.g, Thhalv10014752m.g, Thhalv10014763m.g, Thhalv10014797m.g, Thhalv10014808m.g, Thhalv10014813m.g, Thhalv10014828m.g, Thhalv10014833m.g, Thhalv10014835m.g, Thhalv10014837m.g, Thhalv10014862m.g, Thhalv10014874m.g, Thhalv10014875m.g, Thhalv10014948m.g, Thhalv10014979m.g, Thhalv10014980m.g, Thhalv10014987m.g, Thhalv10014999m.g, Thhalv10015010m.g, Thhalv10015067m.g, Thhalv10015071m.g, Thhalv10015079m.g,
Thhalv10015097m.g, Thhalv10015122m.g, Thhalv10015136m.g, Thhalv10015189m.g, Thhalv10015202m.g, Thhalv10015229m.g, Thhalv10015237m.g, Thhalv10015291m.g, Thhalv10015313m.g, Thhalv10015320m.g, Thhalv10015322m.g, Thhalv10015325m.g, Thhalv10015380m.g, Thhalv10015396m.g, Thhalv10015399m.g, Thhalv10015417m.g, Thhalv10015458m.g, Thhalv10015488m.g, Thhalv10015550m.g, Thhalv10015577m.g, Thhalv10015601m.g, Thhalv10015611m.g, Thhalv10015656m.g, Thhalv10015692m.g, Thhalv10015707m.g,
Thhalv10015733m.g, Thhalv10015742m.g, Thhalv10015744m.g, Thhalv10015784m.g, Thhalv10015791m.g, Thhalv10015815m.g, Thhalv10015861m.g, Thhalv10015868m.g, Thhalv10015871m.g, Thhalv10015875m.g, Thhalv10015909m.g, Thhalv10015965m.g, Thhalv10015967m.g, Thhalv10015969m.g, Thhalv10015982m.g, Thhalv10016015m.g, Thhalv10016043m.g, Thhalv10016057m.g, Thhalv10016066m.g, Thhalv10016081m.g, Thhalv10016089m.g, Thhalv10016090m.g, Thhalv10016091m.g, Thhalv10016101m.g, Thhalv10016134m.g,
Thhalv10016137m.g, Thhalv10016138m.g, Thhalv10016142m.g, Thhalv10016146m.g, Thhalv10016172m.g, Thhalv10016173m.g, Thhalv10016197m.g, Thhalv10016228m.g, Thhalv10016252m.g, Thhalv10016262m.g, Thhalv10016264m.g, Thhalv10016271m.g, Thhalv10016293m.g, Thhalv10016337m.g, Thhalv10016346m.g, Thhalv10016347m.g, Thhalv10016362m.g, Thhalv10016366m.g, Thhalv10016379m.g, Thhalv10016386m.g, Thhalv10016398m.g, Thhalv10016421m.g, Thhalv10016427m.g, Thhalv10016442m.g, Thhalv10016447m.g,
Thhalv10016480m.g, Thhalv10016484m.g, Thhalv10016489m.g, Thhalv10016538m.g, Thhalv10016555m.g, Thhalv10016582m.g, Thhalv10016594m.g, Thhalv10016596m.g, Thhalv10016608m.g, Thhalv10016626m.g, Thhalv10016651m.g, Thhalv10016654m.g, Thhalv10016662m.g, Thhalv10016684m.g, Thhalv10016686m.g, Thhalv10016711m.g, Thhalv10016719m.g, Thhalv10016764m.g, Thhalv10016776m.g, Thhalv10016827m.g, Thhalv10016847m.g, Thhalv10016860m.g, Thhalv10016863m.g, Thhalv10016867m.g, Thhalv10016896m.g,
Thhalv10016947m.g, Thhalv10016952m.g, Thhalv10016964m.g, Thhalv10016982m.g, Thhalv10016994m.g, Thhalv10017002m.g, Thhalv10017006m.g, Thhalv10017014m.g, Thhalv10017031m.g, Thhalv10017033m.g, Thhalv10017061m.g, Thhalv10017068m.g, Thhalv10017095m.g, Thhalv10017127m.g, Thhalv10017135m.g, Thhalv10017137m.g, Thhalv10017176m.g, Thhalv10017191m.g, Thhalv10017215m.g, Thhalv10017217m.g, Thhalv10017245m.g, Thhalv10017262m.g, Thhalv10017331m.g, Thhalv10017389m.g, Thhalv10017472m.g,
Thhalv10017502m.g, Thhalv10017503m.g, Thhalv10017508m.g, Thhalv10017527m.g, Thhalv10017530m.g, Thhalv10017557m.g, Thhalv10017635m.g, Thhalv10017691m.g, Thhalv10017703m.g, Thhalv10017727m.g, Thhalv10017746m.g, Thhalv10017783m.g, Thhalv10017865m.g, Thhalv10017872m.g, Thhalv10017881m.g, Thhalv10017984m.g, Thhalv10017985m.g, Thhalv10017990m.g, Thhalv10017998m.g, Thhalv10018004m.g, Thhalv10018013m.g, Thhalv10018022m.g, Thhalv10018029m.g, Thhalv10018104m.g, Thhalv10018125m.g,
Thhalv10018132m.g, Thhalv10018163m.g, Thhalv10018180m.g, Thhalv10018193m.g, Thhalv10018219m.g, Thhalv10018224m.g, Thhalv10018260m.g, Thhalv10018267m.g, Thhalv10018269m.g, Thhalv10018270m.g, Thhalv10018278m.g, Thhalv10018303m.g, Thhalv10018312m.g, Thhalv10018319m.g, Thhalv10018334m.g, Thhalv10018336m.g, Thhalv10018351m.g, Thhalv10018358m.g, Thhalv10018360m.g, Thhalv10018371m.g, Thhalv10018377m.g, Thhalv10018379m.g, Thhalv10018393m.g, Thhalv10018400m.g, Thhalv10018455m.g,
Thhalv10018483m.g, Thhalv10018522m.g, Thhalv10018564m.g, Thhalv10018569m.g, Thhalv10018581m.g, Thhalv10018620m.g, Thhalv10018666m.g, Thhalv10018683m.g, Thhalv10018762m.g, Thhalv10018802m.g, Thhalv10018808m.g, Thhalv10018869m.g, Thhalv10018890m.g, Thhalv10018913m.g, Thhalv10018923m.g, Thhalv10018950m.g, Thhalv10018951m.g, Thhalv10018969m.g, Thhalv10018989m.g, Thhalv10018990m.g, Thhalv10018994m.g, Thhalv10019026m.g, Thhalv10019028m.g, Thhalv10019050m.g, Thhalv10019051m.g,
Thhalv10019066m.g, Thhalv10019068m.g, Thhalv10019085m.g, Thhalv10019106m.g, Thhalv10019131m.g, Thhalv10019154m.g, Thhalv10019155m.g, Thhalv10019166m.g, Thhalv10019274m.g, Thhalv10019297m.g, Thhalv10019410m.g, Thhalv10019434m.g, Thhalv10019447m.g, Thhalv10019519m.g, Thhalv10019557m.g, Thhalv10019581m.g, Thhalv10019587m.g, Thhalv10019600m.g, Thhalv10019690m.g, Thhalv10019788m.g, Thhalv10019853m.g, Thhalv10019881m.g, Thhalv10019950m.g, Thhalv10019957m.g, Thhalv10019963m.g,
Thhalv10019965m.g, Thhalv10019976m.g, Thhalv10019977m.g, Thhalv10019986m.g, Thhalv10020009m.g, Thhalv10020013m.g, Thhalv10020062m.g, Thhalv10020072m.g, Thhalv10020101m.g, Thhalv10020148m.g, Thhalv10020161m.g, Thhalv10020220m.g, Thhalv10020243m.g, Thhalv10020260m.g, Thhalv10020293m.g, Thhalv10020333m.g, Thhalv10020337m.g, Thhalv10020352m.g, Thhalv10020385m.g, Thhalv10020395m.g, Thhalv10020397m.g, Thhalv10020408m.g, Thhalv10020471m.g, Thhalv10020482m.g, Thhalv10020485m.g,
Thhalv10020535m.g, Thhalv10020551m.g, Thhalv10020556m.g, Thhalv10020559m.g, Thhalv10020561m.g, Thhalv10020569m.g, Thhalv10020620m.g, Thhalv10020633m.g, Thhalv10020668m.g, Thhalv10020683m.g, Thhalv10020685m.g, Thhalv10020686m.g, Thhalv10020690m.g, Thhalv10020692m.g, Thhalv10020707m.g, Thhalv10020720m.g, Thhalv10020730m.g, Thhalv10020766m.g, Thhalv10020821m.g, Thhalv10020823m.g, Thhalv10020825m.g, Thhalv10020851m.g, Thhalv10020858m.g, Thhalv10020874m.g, Thhalv10020901m.g,
Thhalv10020955m.g, Thhalv10020969m.g, Thhalv10021004m.g, Thhalv10021018m.g, Thhalv10021023m.g, Thhalv10021026m.g, Thhalv10021053m.g, Thhalv10021097m.g, Thhalv10021099m.g, Thhalv10021117m.g, Thhalv10021123m.g, Thhalv10021131m.g, Thhalv10021141m.g, Thhalv10021156m.g, Thhalv10021157m.g, Thhalv10021159m.g, Thhalv10021174m.g, Thhalv10021179m.g, Thhalv10021215m.g, Thhalv10021217m.g, Thhalv10021218m.g, Thhalv10021228m.g, Thhalv10021246m.g, Thhalv10021250m.g, Thhalv10021264m.g,
Thhalv10021284m.g, Thhalv10021296m.g, Thhalv10021298m.g, Thhalv10021327m.g, Thhalv10021333m.g, Thhalv10021359m.g, Thhalv10021361m.g, Thhalv10021375m.g, Thhalv10021380m.g, Thhalv10021391m.g, Thhalv10021446m.g, Thhalv10021482m.g, Thhalv10021487m.g, Thhalv10021503m.g, Thhalv10021506m.g, Thhalv10021515m.g, Thhalv10021543m.g, Thhalv10021556m.g, Thhalv10021608m.g, Thhalv10021632m.g, Thhalv10021635m.g, Thhalv10021641m.g, Thhalv10021648m.g, Thhalv10021676m.g, Thhalv10021697m.g,
Thhalv10021715m.g, Thhalv10021734m.g, Thhalv10021741m.g, Thhalv10021767m.g, Thhalv10021768m.g, Thhalv10021770m.g, Thhalv10021777m.g, Thhalv10021810m.g, Thhalv10021934m.g, Thhalv10021940m.g, Thhalv10021941m.g, Thhalv10021966m.g, Thhalv10022032m.g, Thhalv10022038m.g, Thhalv10022040m.g, Thhalv10022057m.g, Thhalv10022058m.g, Thhalv10022134m.g, Thhalv10022161m.g, Thhalv10022167m.g, Thhalv10022191m.g, Thhalv10022204m.g, Thhalv10022246m.g, Thhalv10022284m.g, Thhalv10022286m.g,
Thhalv10022353m.g, Thhalv10022362m.g, Thhalv10022379m.g, Thhalv10022413m.g, Thhalv10022432m.g, Thhalv10022435m.g, Thhalv10022443m.g, Thhalv10022518m.g, Thhalv10022527m.g, Thhalv10022547m.g, Thhalv10022557m.g, Thhalv10022565m.g, Thhalv10022575m.g, Thhalv10022581m.g, Thhalv10022626m.g, Thhalv10022645m.g, Thhalv10022661m.g, Thhalv10022704m.g, Thhalv10022709m.g, Thhalv10022716m.g, Thhalv10022727m.g, Thhalv10022749m.g, Thhalv10022792m.g, Thhalv10022891m.g, Thhalv10022940m.g,
Thhalv10022941m.g, Thhalv10023031m.g, Thhalv10023053m.g, Thhalv10023066m.g, Thhalv10023091m.g, Thhalv10023098m.g, Thhalv10023125m.g, Thhalv10023156m.g, Thhalv10023220m.g, Thhalv10023240m.g, Thhalv10023272m.g, Thhalv10023277m.g, Thhalv10023291m.g, Thhalv10023383m.g, Thhalv10023389m.g, Thhalv10023397m.g, Thhalv10023455m.g, Thhalv10023456m.g, Thhalv10023496m.g, Thhalv10023504m.g, Thhalv10023525m.g, Thhalv10023539m.g, Thhalv10023594m.g, Thhalv10023612m.g, Thhalv10023646m.g,
Thhalv10023718m.g, Thhalv10023739m.g, Thhalv10023744m.g, Thhalv10023764m.g, Thhalv10023777m.g, Thhalv10023830m.g, Thhalv10023843m.g, Thhalv10023869m.g, Thhalv10023872m.g, Thhalv10023899m.g, Thhalv10023967m.g, Thhalv10023975m.g, Thhalv10023991m.g, Thhalv10024004m.g, Thhalv10024108m.g, Thhalv10024115m.g, Thhalv10024148m.g, Thhalv10024154m.g, Thhalv10024175m.g, Thhalv10024227m.g, Thhalv10024228m.g, Thhalv10024235m.g, Thhalv10024251m.g, Thhalv10024256m.g, Thhalv10024261m.g,
Thhalv10024269m.g, Thhalv10024270m.g, Thhalv10024337m.g, Thhalv10024340m.g, Thhalv10024377m.g, Thhalv10024401m.g, Thhalv10024413m.g, Thhalv10024426m.g, Thhalv10024436m.g, Thhalv10024449m.g, Thhalv10024455m.g, Thhalv10024457m.g, Thhalv10024471m.g, Thhalv10024475m.g, Thhalv10024479m.g, Thhalv10024482m.g, Thhalv10024489m.g, Thhalv10024494m.g, Thhalv10024554m.g, Thhalv10024555m.g, Thhalv10024556m.g, Thhalv10024574m.g, Thhalv10024591m.g, Thhalv10024609m.g, Thhalv10024627m.g,
Thhalv10024634m.g, Thhalv10024642m.g, Thhalv10024673m.g, Thhalv10024708m.g, Thhalv10024714m.g, Thhalv10024723m.g, Thhalv10024744m.g, Thhalv10024746m.g, Thhalv10024780m.g, Thhalv10024805m.g, Thhalv10024808m.g, Thhalv10024821m.g, Thhalv10024831m.g, Thhalv10024841m.g, Thhalv10024874m.g, Thhalv10024900m.g, Thhalv10024961m.g, Thhalv10024983m.g, Thhalv10024996m.g, Thhalv10025017m.g, Thhalv10025026m.g, Thhalv10025027m.g, Thhalv10025032m.g, Thhalv10025054m.g, Thhalv10025060m.g,
Thhalv10025068m.g, Thhalv10025092m.g, Thhalv10025112m.g, Thhalv10025116m.g, Thhalv10025120m.g, Thhalv10025157m.g, Thhalv10025186m.g, Thhalv10025196m.g, Thhalv10025202m.g, Thhalv10025263m.g, Thhalv10025266m.g, Thhalv10025271m.g, Thhalv10025272m.g, Thhalv10025286m.g, Thhalv10025330m.g, Thhalv10025342m.g, Thhalv10025344m.g, Thhalv10025350m.g, Thhalv10025366m.g, Thhalv10025374m.g, Thhalv10025426m.g, Thhalv10025433m.g, Thhalv10025456m.g, Thhalv10025472m.g, Thhalv10025477m.g,
Thhalv10025479m.g, Thhalv10025541m.g, Thhalv10025549m.g, Thhalv10025553m.g, Thhalv10025560m.g, Thhalv10025570m.g, Thhalv10025592m.g, Thhalv10025603m.g, Thhalv10025608m.g, Thhalv10025612m.g, Thhalv10025632m.g, Thhalv10025686m.g, Thhalv10025691m.g, Thhalv10025694m.g, Thhalv10025747m.g, Thhalv10025757m.g, Thhalv10025764m.g, Thhalv10025794m.g, Thhalv10025802m.g, Thhalv10025816m.g, Thhalv10025847m.g, Thhalv10025856m.g, Thhalv10025875m.g, Thhalv10025910m.g, Thhalv10025911m.g,
Thhalv10025946m.g, Thhalv10025988m.g, Thhalv10025993m.g, Thhalv10026004m.g, Thhalv10026008m.g, Thhalv10026011m.g, Thhalv10026070m.g, Thhalv10026090m.g, Thhalv10026093m.g, Thhalv10026095m.g, Thhalv10026097m.g, Thhalv10026108m.g, Thhalv10026112m.g, Thhalv10026132m.g, Thhalv10026152m.g, Thhalv10026162m.g, Thhalv10026170m.g, Thhalv10026187m.g, Thhalv10026193m.g, Thhalv10026206m.g, Thhalv10026250m.g, Thhalv10026272m.g, Thhalv10026280m.g, Thhalv10026317m.g, Thhalv10026328m.g,
Thhalv10026337m.g, Thhalv10026362m.g, Thhalv10026375m.g, Thhalv10026380m.g, Thhalv10026397m.g, Thhalv10026442m.g, Thhalv10026445m.g, Thhalv10026461m.g, Thhalv10026462m.g, Thhalv10026472m.g, Thhalv10026538m.g, Thhalv10026548m.g, Thhalv10026549m.g, Thhalv10026563m.g, Thhalv10026584m.g, Thhalv10026587m.g, Thhalv10026610m.g, Thhalv10026627m.g, Thhalv10026630m.g, Thhalv10026632m.g, Thhalv10026646m.g, Thhalv10026647m.g, Thhalv10026664m.g, Thhalv10026668m.g, Thhalv10026727m.g,
Thhalv10026760m.g, Thhalv10026791m.g, Thhalv10026889m.g, Thhalv10026891m.g, Thhalv10026911m.g, Thhalv10026942m.g, Thhalv10026968m.g, Thhalv10026969m.g, Thhalv10027020m.g, Thhalv10027047m.g, Thhalv10027059m.g, Thhalv10027091m.g, Thhalv10027131m.g, Thhalv10027189m.g, Thhalv10027193m.g, Thhalv10027199m.g, Thhalv10027219m.g, Thhalv10027234m.g, Thhalv10027252m.g, Thhalv10027262m.g, Thhalv10027281m.g, Thhalv10027320m.g, Thhalv10027356m.g, Thhalv10027389m.g, Thhalv10027396m.g,
Thhalv10027454m.g, Thhalv10027491m.g, Thhalv10027521m.g, Thhalv10027542m.g, Thhalv10027588m.g, Thhalv10027596m.g, Thhalv10027613m.g, Thhalv10027621m.g, Thhalv10027646m.g, Thhalv10027657m.g, Thhalv10027659m.g, Thhalv10027729m.g, Thhalv10027738m.g, Thhalv10027858m.g, Thhalv10027879m.g, Thhalv10027951m.g, Thhalv10027958m.g, Thhalv10028044m.g, Thhalv10028095m.g, Thhalv10028131m.g, Thhalv10028144m.g, Thhalv10028221m.g, Thhalv10028262m.g, Thhalv10028274m.g, Thhalv10028284m.g,
Thhalv10028294m.g, Thhalv10028342m.g, Thhalv10028349m.g, Thhalv10028358m.g, Thhalv10028386m.g, Thhalv10028392m.g, Thhalv10028412m.g, Thhalv10028426m.g, Thhalv10028432m.g, Thhalv10028524m.g, Thhalv10028537m.g, Thhalv10028542m.g, Thhalv10028551m.g, Thhalv10028573m.g, Thhalv10028584m.g, Thhalv10028589m.g, Thhalv10028622m.g, Thhalv10028638m.g, Thhalv10028639m.g, Thhalv10028641m.g, Thhalv10028731m.g, Thhalv10028740m.g, Thhalv10028766m.g, Thhalv10028768m.g, Thhalv10028781m.g,
Thhalv10028782m.g, Thhalv10028809m.g, Thhalv10028840m.g, Thhalv10028842m.g, Thhalv10028843m.g, Thhalv10028857m.g, Thhalv10028864m.g, Thhalv10028869m.g, Thhalv10028905m.g, Thhalv10028911m.g, Thhalv10028976m.g, Thhalv10028986m.g, Thhalv10029000m.g, Thhalv10029030m.g, Thhalv10029063m.g, Thhalv10029081m.g, Thhalv10029082m.g, Thhalv10029315m.g, Thhalv10029407m.g, Thhalv10029452m.g, Thhalv10029467m.g

Regulon: Thhalv10003431m.g targets
